Organism: Oryza sativa Kitaake
Source: MapMan bin assignment (PLAZA 5.0)

Genes assigned to this bin (1):
- OsKitaake04g321300

MapMan bin: Cytoskeleton organisation > actin and tubulin folding > post-CCT Tubulin folding pathway > TFC tubulin folding cofactors > cofactor (TFC-B)
Identifier: 20.3.3.1.2
Parent bin: Cytoskeleton organisation > actin and tubulin folding > post-CCT Tubulin folding pathway > TFC tubulin folding cofactors
